Glyoxylate and dicarboxylate metabolism - Caldibacillus thermoamylovorans
KEGG pathway bthv00630
Organism: Caldibacillus thermoamylovorans (Prokaryotes > Bacteria > Bacilli > Caldibacillus)
Genes are placed on KEGG's reference pathway by orthology. The organism may not use every step.
Class: Metabolism > Carbohydrate metabolism

Glyoxylate cycle (module M00012, complete in this genome)
Step 1: Acetyl-CoA + Oxaloacetate <=> Citrate. Citrate + CoA <=> Acetyl-CoA + H2O + Oxaloacetate (R00351, EC 2.3.3.5). Catalysed by 2-methylcitrate synthase: CQJ30_13530.
Step 2: Citrate <=> cis-Aconitate. Citrate <=> cis-Aconitate + H2O (R01325, EC 4.2.1.3). Catalysed by aconitate hydratase A / 2-methylisocitrate dehydratase: acnA (CQJ30_09130).
Step 3: cis-Aconitate <=> Isocitrate. Isocitrate <=> cis-Aconitate + H2O (R01900, EC 4.2.1.3). Catalysed by aconitate hydratase A / 2-methylisocitrate dehydratase: acnA.
Step 4: Isocitrate => Glyoxylate. Isocitrate <=> Succinate + Glyoxylate (R00479, EC 4.1.3.1). Catalysed by isocitrate/methylisocitrate lyase: CQJ30_02440.
Step 5: Acetyl-CoA + Glyoxylate <=> (S)-Malate. (S)-Malate + CoA <=> Acetyl-CoA + H2O + Glyoxylate (R00472, EC 2.3.3.9). Catalysed by malate synthase: CQJ30_02435.
Step 6: (S)-Malate <=> Oxaloacetate. (S)-Malate + NAD+ <=> Oxaloacetate + NADH + H+ (R00342, EC 1.1.1.37). Catalysed by malate dehydrogenase: mdh (CQJ30_13520).

Propanoyl-CoA metabolism, propanoyl-CoA => succinyl-CoA (module M00741, partly present)
Step 1: Propanoyl-CoA => (S)-Methylmalonyl-CoA. ATP + Propanoyl-CoA + HCO3- <=> ADP + Orthophosphate + (S)-Methylmalonyl-CoA (R01859, EC 6.4.1.3). Catalysed by propionyl-CoA carboxylase beta subunit: CQJ30_11865.
Step 2: (S)-Methylmalonyl-CoA => (R)-Methylmalonyl-CoA. (R)-Methylmalonyl-CoA <=> (S)-Methylmalonyl-CoA (R02765, EC 5.1.99.1). Catalysed by methylmalonyl-CoA/ethylmalonyl-CoA epimerase: mce (CQJ30_11870).
Step 3: (R)-Methylmalonyl-CoA <=> Succinyl-CoA (R00833, EC 5.4.99.2). Catalysed by methylmalonyl-CoA mutase: CQJ30_11890, CQJ30_11895.

Further reactions
- Acetyl-CoA => Acetoacetyl-CoA. 2 Acetyl-CoA <=> CoA + Acetoacetyl-CoA (R00238, EC 2.3.1.9). Catalysed by acetyl-CoA C-acetyltransferase: CQJ30_14010, CQJ30_14330, CQJ30_18285.
- (2S)-Ethylmalonyl-CoA <=> (2R)-Ethylmalonyl-CoA (R09979, EC 5.1.99.1). Catalysed by methylmalonyl-CoA/ethylmalonyl-CoA epimerase: mce.
- Hydrogen peroxide => Oxygen. 2 Hydrogen peroxide <=> Oxygen + 2 H2O (R00009, EC 1.11.1.6). Catalysed by catalase: CQJ30_18780, CQJ30_05920.
- Glycine => L-Serine. 5,10-Methylenetetrahydrofolate + Glycine + H2O <=> Tetrahydrofolate + L-Serine (R00945, EC 2.1.2.1). Catalysed by glycine hydroxymethyltransferase: CQJ30_18110.
- Hydroxypyruvate => D-Glycerate. D-Glycerate + NAD+ <=> Hydroxypyruvate + NADH + H+ (R01388, EC 1.1.1.26). Catalysed by glyoxylate reductase: CQJ30_14960.
- Glycine => Ammonia. Glycine + Tetrahydrofolate + NAD+ <=> 5,10-Methylenetetrahydrofolate + Ammonia + CO2 + NADH + H+ (R01221, EC 1.4.1.27). Catalysed by glycine cleavage system P protein (glycine dehydrogenase) subunit 1: CQJ30_12125; glycine cleavage system P protein (glycine dehydrogenase) subunit 2: CQJ30_12120; dihydrolipoyl dehydrogenase: lpdA (CQJ30_11915), lpdA (CQJ30_18995), lpdA (CQJ30_07560); glycine cleavage system T protein (aminomethyltransferase): gcvT (CQJ30_12130); glycine cleavage system H protein: gcvH (CQJ30_15105).
- Glycolate <=> Glyoxylate. Glycolate + NAD+ <=> Glyoxylate + NADH + H+ (R00717, EC 1.1.1.26). Catalysed by glyoxylate reductase: CQJ30_14960.
- L-Glutamate => L-Glutamine. ATP + L-Glutamate + Ammonia <=> ADP + Orthophosphate + L-Glutamine (R00253, EC 6.3.1.2). Catalysed by glutamine synthetase: glnA (CQJ30_08885).
- D-Glycerate => 2-Phospho-D-glycerate. D-Glycerate + ATP <=> 2-Phospho-D-glycerate + ADP (R08572, EC 2.7.1.165). Catalysed by glycerate 2-kinase: CQJ30_17085.
- Acetate => Acetyl-CoA. ATP + Acetate + CoA <=> AMP + Diphosphate + Acetyl-CoA (R00235, EC 6.2.1.1). Catalysed by acetyl-CoA synthetase: CQJ30_13935, CQJ30_08840, CQJ30_04095.
- N-Formylderivatives => Formate. Formamide + H2O <=> Formate + Ammonia (R00524, EC 3.5.1.49). Catalysed by formamidase: CQJ30_09785.
- meso-Tartaric acid <=> 2-Hydroxy-3-oxosuccinate. meso-Tartaric acid + NAD+ <=> 2-Hydroxy-3-oxosuccinate + NADH + H+ (R02545, EC 1.1.1.93). Catalysed by tartrate dehydrogenase/decarboxylase / D-malate dehydrogenase: CQJ30_14320.
- (R,R)-Tartaric acid <=> 2-Hydroxy-3-oxosuccinate. (R,R)-Tartaric acid + NAD+ <=> 2-Hydroxy-3-oxosuccinate + NADH + H+ (R06180, EC 1.1.1.93). Catalysed by tartrate dehydrogenase/decarboxylase / D-malate dehydrogenase: CQJ30_14320.

Modules complete in this genome
- Glyoxylate cycle (M00012)
- Glycine cleavage system (M00621)
